Regulon: FANhyb_rscf00000207.1.g00009.1 targets
Species: Fragaria x ananassa
Database: PlantRegMap
Method: promoter scan with the factor's binding motif, no further support

Genes with the motif in their promoter (565):
FANhyb_icon00001297_a.1.g00001.1 FANhyb_rscf00002122.1.g00001.1 FANhyb_icon00012594_a.1.g00001.1 FANhyb_rscf00001906.1.g00001.1 FANhyb_rscf00000275.1.g00005.1 FANhyb_rscf00000017.1.g00026.1 FANhyb_rscf00000058.1.g00022.1 FANhyb_rscf00001829.1.g00001.1 FANhyb_rscf00001086.1.g00004.1 FANhyb_icon00002636_a.1.g00001.1 FANhyb_rscf00000152.1.g00004.1 FANhyb_icon00034338_a.1.g00001.1 FANhyb_rscf00002145.1.g00003.1 FANhyb_rscf00000414.1.g00007.1 FANhyb_rscf00000287.1.g00005.1 FANhyb_rscf00000340.1.g00001.1 FANhyb_rscf00000053.1.g00022.1 FANhyb_rscf00002425.1.g00002.1 FANhyb_rscf00000061.1.g00005.1 FANhyb_rscf00000451.1.g00007.1 FANhyb_rscf00000018.1.g00014.1 FANhyb_rscf00000836.1.g00007.1 FANhyb_rscf00000554.1.g00001.1 FANhyb_rscf00000058.1.g00025.1 FANhyb_icon00029474_a.1.g00001.1
FANhyb_rscf00006650.1.g00001.1 FANhyb_rscf00000064.1.g00026.1 FANhyb_icon00014868_a.1.g00001.1 FANhyb_icon00000184_a.1.g00002.1 FANhyb_icon00003811_a.1.g00001.1 FANhyb_rscf00004206.1.g00002.1 FANhyb_rscf00000238.1.g00004.1 FANhyb_icon00006860_a.1.g00001.1 FANhyb_rscf00000541.1.g00004.1 FANhyb_rscf00000593.1.g00001.1 FANhyb_rscf00000294.1.g00009.1 FANhyb_rscf00000287.1.g00010.1 FANhyb_icon00003236_a.1.g00001.1 FANhyb_icon00037531_a.1.g00001.1 FANhyb_rscf00000596.1.g00006.1 FANhyb_rscf00000578.1.g00010.1 FANhyb_icon00000556_a.1.g00001.1 FANhyb_icon19931355_s.1.g00001.1 FANhyb_rscf00000729.1.g00009.1 FANhyb_icon00010782_a.1.g00001.1 FANhyb_rscf00000981.1.g00001.1 FANhyb_rscf00000240.1.g00001.1 FANhyb_rscf00002886.1.g00001.1 FANhyb_rscf00000249.1.g00011.1 FANhyb_rscf00000693.1.g00004.1
FANhyb_icon00002878_a.1.g00001.1 FANhyb_rscf00005726.1.g00001.1 FANhyb_icon00015588_a.1.g00001.1 FANhyb_rscf00001268.1.g00001.1 FANhyb_icon00010182_a.1.g00001.1 FANhyb_rscf00000108.1.g00004.1 FANhyb_icon00026931_a.1.g00001.1 FANhyb_icon00040578_a.1.g00001.1 FANhyb_rscf00003885.1.g00001.1 FANhyb_rscf00001300.1.g00002.1 FANhyb_rscf00000478.1.g00013.1 FANhyb_rscf00002151.1.g00002.1 FANhyb_rscf00000714.1.g00003.1 FANhyb_rscf00001037.1.g00003.1 FANhyb_icon18696503_r.1.g00001.1 FANhyb_icon00016486_a.1.g00001.1 FANhyb_rscf00006811.1.g00002.1 FANhyb_rscf00001565.1.g00004.1 FANhyb_rscf00000868.1.g00006.1 FANhyb_rscf00002111.1.g00001.1 FANhyb_icon00006580_a.1.g00001.1 FANhyb_rscf00000627.1.g00003.1 FANhyb_icon00004995_a.1.g00001.1 FANhyb_rscf00000191.1.g00005.1 FANhyb_rscf00000133.1.g00007.1
FANhyb_icon00004739_a.1.g00001.1 FANhyb_icon00009670_a.1.g00001.1 FANhyb_rscf00000180.1.g00001.1 FANhyb_icon00000472_a.1.g00001.1 FANhyb_rscf00001726.1.g00002.1 FANhyb_rscf00000058.1.g00019.1 FANhyb_rscf00001854.1.g00002.1 FANhyb_rscf00000165.1.g00004.1 FANhyb_icon00013564_a.1.g00001.1 FANhyb_rscf00000324.1.g00008.1 FANhyb_icon00007587_a.1.g00001.1 FANhyb_rscf00000186.1.g00005.1 FANhyb_rscf00000039.1.g00009.1 FANhyb_rscf00001072.1.g00004.1 FANhyb_rscf00000057.1.g00005.1 FANhyb_rscf00000255.1.g00013.1 FANhyb_icon00006148_a.1.g00001.1 FANhyb_icon20119377_s.1.g00001.1 FANhyb_rscf00001537.1.g00001.1 FANhyb_rscf00000741.1.g00002.1 FANhyb_rscf00003380.1.g00002.1 FANhyb_rscf00000248.1.g00004.1 FANhyb_icon15587656_s.1.g00001.1 FANhyb_rscf00000443.1.g00004.1 FANhyb_rscf00003716.1.g00001.1
FANhyb_rscf00006115.1.g00002.1 FANhyb_icon00015118_a.1.g00001.1 FANhyb_rscf00000854.1.g00009.1 FANhyb_rscf00002707.1.g00001.1 FANhyb_rscf00000118.1.g00015.1 FANhyb_rscf00000021.1.g00032.1 FANhyb_icon00006872_a.1.g00001.1 FANhyb_icon00050178_a.1.g00001.1 FANhyb_rscf00000191.1.g00017.1 FANhyb_icon00006565_a.1.g00001.1 FANhyb_icon20335139_s.1.g00001.1 FANhyb_rscf00000237.1.g00017.1 FANhyb_rscf00000383.1.g00007.1 FANhyb_rscf00000815.1.g00002.1 FANhyb_rscf00001155.1.g00004.1 FANhyb_rscf00007119.1.g00001.1 FANhyb_rscf00007186.1.g00001.1 FANhyb_icon00036209_a.1.g00001.1 FANhyb_rscf00000151.1.g00008.1 FANhyb_rscf00000380.1.g00005.1 FANhyb_rscf00002847.1.g00001.1 FANhyb_rscf00000279.1.g00008.1 FANhyb_rscf00000237.1.g00007.1 FANhyb_rscf00000234.1.g00009.1 FANhyb_rscf00003623.1.g00001.1
FANhyb_rscf00002588.1.g00002.1 FANhyb_rscf00000401.1.g00001.1 FANhyb_rscf00006459.1.g00002.1 FANhyb_icon00039804_a.1.g00001.1 FANhyb_icon00023393_a.1.g00001.1 FANhyb_rscf00000403.1.g00004.1 FANhyb_rscf00000121.1.g00008.1 FANhyb_rscf00000066.1.g00004.1 FANhyb_rscf00000555.1.g00005.1 FANhyb_rscf00001106.1.g00005.1 FANhyb_rscf00000294.1.g00008.1 FANhyb_rscf00000800.1.g00005.1 FANhyb_icon00005831_a.1.g00001.1 FANhyb_icon00006396_a.1.g00001.1 FANhyb_icon00008750_a.1.g00001.1 FANhyb_rscf00000541.1.g00006.1 FANhyb_icon00010646_a.1.g00001.1 FANhyb_rscf00000721.1.g00006.1 FANhyb_icon00011021_a.1.g00001.1 FANhyb_rscf00001495.1.g00004.1 FANhyb_icon00006989_a.1.g00001.1 FANhyb_rscf00001593.1.g00003.1 FANhyb_icon18399123_o.1.g00001.1 FANhyb_icon00005002_a.1.g00001.1 FANhyb_rscf00000159.1.g00013.1
FANhyb_rscf00000043.1.g00023.1 FANhyb_icon00003691_a.1.g00001.1 FANhyb_rscf00001219.1.g00011.1 FANhyb_rscf00000680.1.g00002.1 FANhyb_rscf00002010.1.g00002.1 FANhyb_icon00007799_a.1.g00001.1 FANhyb_icon16432105_o.1.g00001.1 FANhyb_icon00010244_a.1.g00001.1 FANhyb_icon20671364_s.1.g00001.1 FANhyb_icon00007527_a.1.g00001.1 FANhyb_rscf00002836.1.g00001.1 FANhyb_icon00010796_a.1.g00001.1 FANhyb_icon00004327_a.1.g00001.1 FANhyb_icon19268743_o.1.g00001.1 FANhyb_rscf00004774.1.g00002.1 FANhyb_rscf00001334.1.g00007.1 FANhyb_rscf00000219.1.g00017.1 FANhyb_rscf00003660.1.g00001.1 FANhyb_rscf00000073.1.g00009.1 FANhyb_rscf00001407.1.g00003.1 FANhyb_rscf00000653.1.g00001.1 FANhyb_rscf00003349.1.g00002.1 FANhyb_icon00003208_a.1.g00001.1 FANhyb_rscf00001072.1.g00003.1 FANhyb_rscf00006972.1.g00001.1
FANhyb_rscf00000960.1.g00002.1 FANhyb_icon16483829_s.1.g00001.1 FANhyb_rscf00000061.1.g00007.1 FANhyb_rscf00000035.1.g00003.1 FANhyb_rscf00001286.1.g00003.1 FANhyb_rscf00000321.1.g00006.1 FANhyb_rscf00004043.1.g00002.1 FANhyb_icon00013813_a.1.g00001.1 FANhyb_icon00024102_a.1.g00001.1 FANhyb_rscf00000821.1.g00003.1 FANhyb_rscf00000361.1.g00004.1 FANhyb_icon18992905_o.1.g00001.1 FANhyb_icon16483827_s.1.g00001.1 FANhyb_icon00014648_a.1.g00001.1 FANhyb_icon00010892_a.1.g00001.1 FANhyb_rscf00000109.1.g00002.1 FANhyb_rscf00000267.1.g00015.1 FANhyb_rscf00000028.1.g00008.1 FANhyb_rscf00000408.1.g00007.1 FANhyb_rscf00000576.1.g00004.1 FANhyb_icon00038810_a.1.g00001.1 FANhyb_rscf00000911.1.g00003.1 FANhyb_icon00014732_a.1.g00001.1 FANhyb_rscf00000351.1.g00004.1 FANhyb_rscf00000470.1.g00004.1
FANhyb_rscf00000186.1.g00001.1 FANhyb_rscf00000055.1.g00010.1 FANhyb_rscf00000416.1.g00006.1 FANhyb_rscf00000007.1.g00002.1 FANhyb_icon00006874_a.1.g00001.1 FANhyb_rscf00003303.1.g00001.1 FANhyb_icon00013885_a.1.g00001.1 FANhyb_icon00052043_a.1.g00001.1 FANhyb_rscf00004027.1.g00001.1 FANhyb_rscf00000285.1.g00005.1 FANhyb_rscf00000810.1.g00004.1 FANhyb_rscf00000167.1.g00001.1 FANhyb_icon00007465_a.1.g00001.1 FANhyb_rscf00001098.1.g00002.1 FANhyb_rscf00004175.1.g00001.1 FANhyb_icon00002352_a.1.g00001.1 FANhyb_rscf00000758.1.g00007.1 FANhyb_icon00006519_a.1.g00001.1 FANhyb_rscf00000003.1.g00040.1 FANhyb_icon19535791_s.1.g00001.1 FANhyb_rscf00000194.1.g00013.1 FANhyb_icon00025739_a.1.g00001.1 FANhyb_rscf00000932.1.g00003.1 FANhyb_icon00001746_a.1.g00002.1 FANhyb_icon00003640_a.1.g00001.1
FANhyb_icon20340653_s.1.g00001.1 FANhyb_icon20306537_s.1.g00001.1 FANhyb_rscf00000033.1.g00022.1 FANhyb_rscf00003591.1.g00001.1 FANhyb_rscf00000182.1.g00007.1 FANhyb_rscf00001869.1.g00001.1 FANhyb_rscf00001886.1.g00002.1 FANhyb_rscf00000541.1.g00007.1 FANhyb_rscf00001227.1.g00001.1 FANhyb_icon00003485_a.1.g00001.1 FANhyb_rscf00001215.1.g00001.1 FANhyb_rscf00000504.1.g00002.1 FANhyb_iscf00109285_s.1.g00001.1 FANhyb_rscf00000005.1.g00013.1 FANhyb_rscf00000372.1.g00007.1 FANhyb_icon00012826_a.1.g00001.1 FANhyb_rscf00000219.1.g00002.1 FANhyb_rscf00001832.1.g00002.1 FANhyb_rscf00000263.1.g00004.1 FANhyb_rscf00004736.1.g00001.1 FANhyb_icon00022941_a.1.g00001.1 FANhyb_icon19649113_s.1.g00001.1 FANhyb_rscf00000089.1.g00014.1 FANhyb_icon00008899_a.1.g00001.1 FANhyb_icon00008271_a.1.g00001.1
FANhyb_rscf00003106.1.g00001.1 FANhyb_rscf00000452.1.g00004.1 FANhyb_rscf00002144.1.g00003.1 FANhyb_rscf00001813.1.g00002.1 FANhyb_rscf00002508.1.g00002.1 FANhyb_icon00036052_a.1.g00001.1 FANhyb_rscf00000160.1.g00020.1 FANhyb_icon00035979_a.1.g00002.1 FANhyb_rscf00000075.1.g00008.1 FANhyb_rscf00000020.1.g00007.1 FANhyb_rscf00000340.1.g00011.1 FANhyb_rscf00000798.1.g00003.1 FANhyb_rscf00007001.1.g00001.1 FANhyb_icon00002397_a.1.g00001.1 FANhyb_rscf00000193.1.g00001.1 FANhyb_rscf00002764.1.g00003.1 FANhyb_rscf00000318.1.g00002.1 FANhyb_rscf00000027.1.g00042.1 FANhyb_rscf00003094.1.g00001.1 FANhyb_rscf00004479.1.g00001.1 FANhyb_rscf00000451.1.g00002.1 FANhyb_rscf00000412.1.g00005.1 FANhyb_icon00008230_a.1.g00001.1 FANhyb_rscf00006642.1.g00001.1 FANhyb_icon00016633_a.1.g00001.1
FANhyb_rscf00000622.1.g00006.1 FANhyb_icon00022627_a.1.g00001.1 FANhyb_rscf00000067.1.g00003.1 FANhyb_rscf00000043.1.g00022.1 FANhyb_rscf00001380.1.g00004.1 FANhyb_icon17979087_s.1.g00001.1 FANhyb_rscf00000185.1.g00011.1 FANhyb_icon17087432_s.1.g00001.1 FANhyb_rscf00001050.1.g00003.1 FANhyb_rscf00000529.1.g00005.1 FANhyb_icon00033332_a.1.g00001.1 FANhyb_icon00010098_a.1.g00001.1 FANhyb_rscf00004345.1.g00001.1 FANhyb_rscf00003082.1.g00001.1 FANhyb_icon00002273_a.1.g00001.1 FANhyb_rscf00000039.1.g00020.1 FANhyb_icon00009691_a.1.g00001.1 FANhyb_rscf00000468.1.g00014.1 FANhyb_rscf00000089.1.g00013.1 FANhyb_icon00030528_a.1.g00001.1 FANhyb_rscf00000123.1.g00016.1 FANhyb_rscf00000789.1.g00004.1 FANhyb_icon00005633_a.1.g00001.1 FANhyb_icon00018494_a.1.g00001.1 FANhyb_icon00004851_a.1.g00001.1
FANhyb_rscf00000779.1.g00009.1 FANhyb_rscf00000576.1.g00003.1 FANhyb_rscf00001418.1.g00004.1 FANhyb_icon00004256_a.1.g00001.1 FANhyb_rscf00000570.1.g00003.1 FANhyb_rscf00002544.1.g00002.1 FANhyb_rscf00003596.1.g00001.1 FANhyb_rscf00000075.1.g00004.1 FANhyb_rscf00000366.1.g00005.1 FANhyb_rscf00000927.1.g00003.1 FANhyb_rscf00000009.1.g00016.1 FANhyb_rscf00005783.1.g00001.1 FANhyb_rscf00000004.1.g00036.1 FANhyb_rscf00001228.1.g00002.1 FANhyb_icon19321143_o.1.g00001.1 FANhyb_rscf00000927.1.g00005.1 FANhyb_rscf00001031.1.g00003.1 FANhyb_rscf00001941.1.g00002.1 FANhyb_rscf00001236.1.g00002.1 FANhyb_icon00003357_a.1.g00001.1 FANhyb_rscf00000017.1.g00027.1 FANhyb_rscf00004896.1.g00001.1 FANhyb_rscf00005028.1.g00001.1 FANhyb_rscf00000788.1.g00007.1 FANhyb_icon00015927_a.1.g00001.1
FANhyb_rscf00006117.1.g00001.1 FANhyb_icon00005239_a.1.g00001.1 FANhyb_icon00021299_a.1.g00001.1 FANhyb_rscf00004178.1.g00002.1 FANhyb_rscf00006646.1.g00001.1 FANhyb_rscf00000026.1.g00030.1 FANhyb_rscf00000529.1.g00003.1 FANhyb_rscf00000328.1.g00002.1 FANhyb_rscf00000452.1.g00003.1 FANhyb_rscf00005257.1.g00001.1 FANhyb_rscf00000520.1.g00005.1 FANhyb_icon00010054_a.1.g00001.1 FANhyb_icon00001749_a.1.g00001.1 FANhyb_rscf00000059.1.g00009.1 FANhyb_rscf00005537.1.g00001.1 FANhyb_rscf00007264.1.g00001.1 FANhyb_icon16718457_s.1.g00001.1 FANhyb_icon00046826_a.1.g00001.1 FANhyb_rscf00001643.1.g00001.1 FANhyb_icon00004470_a.1.g00001.1 FANhyb_icon00003328_a.1.g00001.1 FANhyb_icon00004435_a.1.g00001.1 FANhyb_icon00000784_a.1.g00001.1 FANhyb_icon19303839_s.1.g00001.1 FANhyb_rscf00000049.1.g00013.1
FANhyb_rscf00000884.1.g00002.1 FANhyb_icon00002247_a.1.g00001.1 FANhyb_rscf00000154.1.g00016.1 FANhyb_rscf00003152.1.g00001.1 FANhyb_icon17087434_s.1.g00001.1 FANhyb_rscf00004470.1.g00002.1 FANhyb_icon00007187_a.1.g00001.1 FANhyb_icon00009236_a.1.g00001.1 FANhyb_rscf00001080.1.g00006.1 FANhyb_rscf00001786.1.g00002.1 FANhyb_rscf00000322.1.g00007.1 FANhyb_rscf00003179.1.g00001.1 FANhyb_icon00014362_a.1.g00001.1 FANhyb_rscf00000417.1.g00001.1 FANhyb_iscf00232124_s.1.g00001.1 FANhyb_rscf00001945.1.g00002.1 FANhyb_icon00001375_a.1.g00001.1 FANhyb_rscf00000075.1.g00003.1 FANhyb_rscf00007428.1.g00001.1 FANhyb_rscf00000527.1.g00004.1 FANhyb_icon00016247_a.1.g00001.1 FANhyb_rscf00000163.1.g00013.1 FANhyb_icon00005101_a.1.g00002.1 FANhyb_icon00005329_a.1.g00001.1 FANhyb_rscf00000026.1.g00002.1
FANhyb_rscf00004580.1.g00001.1 FANhyb_rscf00001250.1.g00003.1 FANhyb_icon19461591_s.1.g00001.1 FANhyb_rscf00000661.1.g00006.1 FANhyb_rscf00007593.1.g00001.1 FANhyb_rscf00000693.1.g00005.1 FANhyb_rscf00000187.1.g00020.1 FANhyb_rscf00002003.1.g00001.1 FANhyb_rscf00002331.1.g00002.1 FANhyb_rscf00000047.1.g00007.1 FANhyb_rscf00005457.1.g00001.1 FANhyb_rscf00003747.1.g00001.1 FANhyb_rscf00001695.1.g00003.1 FANhyb_rscf00001615.1.g00002.1 FANhyb_rscf00001268.1.g00002.1 FANhyb_rscf00004782.1.g00001.1 FANhyb_rscf00006805.1.g00001.1 FANhyb_rscf00000596.1.g00005.1 FANhyb_icon00021702_a.1.g00001.1 FANhyb_icon00028995_a.1.g00001.1 FANhyb_icon18958869_s.1.g00001.1 FANhyb_rscf00004747.1.g00002.1 FANhyb_rscf00000302.1.g00007.1 FANhyb_rscf00005100.1.g00001.1 FANhyb_icon00014002_a.1.g00001.1
FANhyb_rscf00005763.1.g00001.1 FANhyb_icon00006877_a.1.g00001.1 FANhyb_rscf00000073.1.g00010.1 FANhyb_icon00008935_a.1.g00001.1 FANhyb_rscf00003067.1.g00001.1 FANhyb_rscf00002157.1.g00003.1 FANhyb_rscf00007039.1.g00001.1 FANhyb_rscf00005105.1.g00001.1 FANhyb_rscf00002250.1.g00001.1 FANhyb_rscf00000339.1.g00007.1 FANhyb_rscf00000073.1.g00019.1 FANhyb_icon00031990_a.1.g00001.1 FANhyb_rscf00000095.1.g00017.1 FANhyb_icon19728259_s.1.g00001.1 FANhyb_icon00004049_a.1.g00001.1 FANhyb_rscf00000832.1.g00005.1 FANhyb_rscf00000054.1.g00002.1 FANhyb_icon00018803_a.1.g00001.1 FANhyb_icon00004495_a.1.g00002.1 FANhyb_rscf00000293.1.g00009.1 FANhyb_rscf00000742.1.g00004.1 FANhyb_icon00044075_a.1.g00001.1 FANhyb_rscf00000194.1.g00012.1 FANhyb_rscf00000065.1.g00024.1 FANhyb_rscf00000212.1.g00007.1
FANhyb_icon20663488_s.1.g00001.1 FANhyb_icon00044110_a.1.g00001.1 FANhyb_rscf00000037.1.g00026.1 FANhyb_rscf00005500.1.g00001.1 FANhyb_icon00008131_a.1.g00001.1 FANhyb_icon00000377_a.1.g00001.1 FANhyb_icon00009606_a.1.g00001.1 FANhyb_rscf00002137.1.g00001.1 FANhyb_icon00006167_a.1.g00001.1 FANhyb_rscf00003319.1.g00001.1 FANhyb_rscf00001352.1.g00003.1 FANhyb_rscf00005123.1.g00001.1 FANhyb_rscf00000386.1.g00014.1 FANhyb_rscf00001687.1.g00001.1 FANhyb_rscf00000921.1.g00004.1 FANhyb_icon00002594_a.1.g00001.1 FANhyb_rscf00001776.1.g00002.1 FANhyb_rscf00000034.1.g00023.1 FANhyb_rscf00000004.1.g00022.1 FANhyb_rscf00001465.1.g00002.1 FANhyb_rscf00000439.1.g00006.1 FANhyb_icon00016304_a.1.g00001.1 FANhyb_icon00041422_a.1.g00001.1 FANhyb_rscf00003654.1.g00001.1 FANhyb_rscf00000001.1.g00054.1
FANhyb_rscf00000088.1.g00010.1 FANhyb_rscf00001731.1.g00001.1 FANhyb_rscf00003898.1.g00001.1 FANhyb_rscf00000462.1.g00002.1 FANhyb_rscf00004137.1.g00001.1 FANhyb_rscf00001805.1.g00001.1 FANhyb_icon00026010_a.1.g00001.1 FANhyb_rscf00000084.1.g00015.1 FANhyb_rscf00000520.1.g00004.1 FANhyb_rscf00000434.1.g00009.1 FANhyb_rscf00000468.1.g00001.1 FANhyb_icon00009749_a.1.g00001.1 FANhyb_rscf00001854.1.g00003.1 FANhyb_rscf00000065.1.g00021.1 FANhyb_icon00000942_a.1.g00002.1 FANhyb_rscf00000932.1.g00004.1 FANhyb_icon00022084_a.1.g00001.1 FANhyb_icon00003285_a.1.g00001.1 FANhyb_rscf00005105.1.g00002.1 FANhyb_rscf00000267.1.g00004.1 FANhyb_rscf00000034.1.g00014.1 FANhyb_icon00034864_a.1.g00001.1 FANhyb_icon19082161_s.1.g00001.1 FANhyb_icon00046145_a.1.g00001.1 FANhyb_icon00002684_a.1.g00001.1
FANhyb_rscf00001178.1.g00001.1 FANhyb_rscf00000687.1.g00007.1 FANhyb_rscf00000293.1.g00006.1 FANhyb_rscf00000382.1.g00010.1 FANhyb_icon00001502_a.1.g00001.1 FANhyb_icon00057890_a.1.g00001.1 FANhyb_rscf00000007.1.g00028.1 FANhyb_rscf00000094.1.g00010.1 FANhyb_rscf00001505.1.g00002.1 FANhyb_rscf00000220.1.g00012.1 FANhyb_icon20116029_s.1.g00001.1 FANhyb_icon00014554_a.1.g00001.1 FANhyb_rscf00001022.1.g00003.1 FANhyb_rscf00000989.1.g00003.1 FANhyb_rscf00002146.1.g00001.1 FANhyb_icon00010500_a.1.g00001.1 FANhyb_rscf00000274.1.g00007.1 FANhyb_rscf00004671.1.g00001.1 FANhyb_rscf00001293.1.g00001.1 FANhyb_rscf00000706.1.g00006.1 FANhyb_icon00002232_a.1.g00001.1 FANhyb_rscf00005790.1.g00001.1 FANhyb_rscf00000020.1.g00017.1 FANhyb_icon19128333_s.1.g00001.1 FANhyb_rscf00000023.1.g00032.1
FANhyb_rscf00000077.1.g00008.1 FANhyb_rscf00003597.1.g00001.1 FANhyb_rscf00002574.1.g00001.1 FANhyb_iscf00077068_s.1.g00001.1 FANhyb_icon17334856_s.1.g00001.1 FANhyb_rscf00000172.1.g00017.1 FANhyb_rscf00004444.1.g00001.1 FANhyb_rscf00003476.1.g00002.1 FANhyb_icon00018752_a.1.g00001.1 FANhyb_rscf00003236.1.g00001.1 FANhyb_rscf00000709.1.g00003.1 FANhyb_icon00016002_a.1.g00001.1 FANhyb_rscf00000340.1.g00012.1 FANhyb_rscf00004651.1.g00001.1 FANhyb_rscf00000870.1.g00001.1 FANhyb_rscf00001274.1.g00002.1 FANhyb_rscf00002044.1.g00002.1 FANhyb_rscf00000042.1.g00014.1 FANhyb_rscf00002544.1.g00001.1 FANhyb_rscf00000449.1.g00007.1 FANhyb_rscf00006258.1.g00001.1 FANhyb_rscf00000059.1.g00008.1 FANhyb_rscf00000005.1.g00032.1 FANhyb_rscf00000010.1.g00019.1 FANhyb_icon00016808_a.1.g00001.1
FANhyb_rscf00000078.1.g00009.1 FANhyb_rscf00002157.1.g00004.1 FANhyb_icon00002189_a.1.g00001.1 FANhyb_rscf00000073.1.g00011.1 FANhyb_rscf00000016.1.g00017.1 FANhyb_icon00010927_a.1.g00001.1 FANhyb_icon00009541_a.1.g00001.1 FANhyb_rscf00000005.1.g00031.1 FANhyb_rscf00003153.1.g00002.1 FANhyb_icon00033333_a.1.g00001.1 FANhyb_icon17054254_o.1.g00001.1 FANhyb_rscf00001127.1.g00003.1 FANhyb_rscf00000397.1.g00004.1 FANhyb_rscf00002023.1.g00003.1 FANhyb_icon00027050_a.1.g00001.1 FANhyb_icon00004210_a.1.g00001.1 FANhyb_rscf00003080.1.g00001.1 FANhyb_rscf00000125.1.g00014.1 FANhyb_rscf00002748.1.g00001.1 FANhyb_rscf00001479.1.g00001.1 FANhyb_rscf00000960.1.g00004.1 FANhyb_rscf00000069.1.g00007.1 FANhyb_icon00040496_a.1.g00001.1 FANhyb_icon00051787_a.1.g00001.1 FANhyb_rscf00000395.1.g00001.1
FANhyb_rscf00007486.1.g00001.1 FANhyb_icon00004271_a.1.g00001.1 FANhyb_rscf00000300.1.g00010.1 FANhyb_rscf00000268.1.g00006.1 FANhyb_rscf00000278.1.g00007.1 FANhyb_rscf00000815.1.g00003.1 FANhyb_rscf00006392.1.g00001.1 FANhyb_rscf00000694.1.g00006.1 FANhyb_icon19235661_s.1.g00001.1 FANhyb_icon00017880_a.1.g00001.1 FANhyb_rscf00000300.1.g00012.1 FANhyb_rscf00000267.1.g00005.1 FANhyb_rscf00005860.1.g00001.1 FANhyb_rscf00003448.1.g00001.1 FANhyb_rscf00000994.1.g00003.1
